Biosynthesis of unsaturated fatty acids - Glutamicibacter mishrai
KEGG pathway gmi01040
Organism: Glutamicibacter mishrai (Prokaryotes > Bacteria > Actinomycetota > Glutamicibacter)
Derived from the reference map by orthology, which does not show that the pathway is active here.
Only part of this genome's gene assignments is listed here.
Class: Metabolism > Lipid metabolism

Reactions:
(6Z,9Z,12Z,15Z,18Z,21Z)-Tetracosahexaenoyl-CoA => (2E,6Z,9Z,12Z,15Z,18Z,21Z)-Tetracosaheptaenoyl-CoA. (6Z,9Z,12Z,15Z,18Z,21Z)-Tetracosahexaenoyl-CoA + Oxygen <=> (2E,6Z,9Z,12Z,15Z,18Z,21Z)-Tetracosaheptaenoyl-CoA + Hydrogen peroxide (R07934, EC 1.3.3.6). Catalysed by acyl-CoA oxidase: NMP99_08335.
(6Z,9Z,12Z,15Z,18Z)-Tetracosapentaenoyl-CoA => (2E,6Z,9Z,12Z,15Z,18Z)-Tetracosahexaenoyl-CoA. (6Z,9Z,12Z,15Z,18Z)-Tetracosapentaenoyl-CoA + Oxygen <=> (2E,6Z,9Z,12Z,15Z,18Z)-Tetracosahexaenoyl-CoA + Hydrogen peroxide (R07950, EC 1.3.3.6). Catalysed by acyl-CoA oxidase: NMP99_08335.
